Polypeptide chain elongation in Hoyosella subflava DQS3-9A1

Class: Protein biosynthesis. Proteins placed by automatic annotation (unreviewed entries).

Other members. Genes: efp (AS9A_1851, F6EME0)
